Regulon: 676720874 targets
Species: Sisymbrium irio
Database: PlantRegMap
Method: promoter motif matches that lie in conserved elements or pass the FunTFBS conservation filter

Targets with a functional binding site (FunTFBS) (18):
676789908, 676753620, 676736758, 676762808, 676780930, 676714162, 676788910, 676737516, 676766488, 676773950, 676745934, 676735102, 676714830, 676782238, 676747254, 676709236, 676767238, 676724806

Targets with a motif in a conserved element (52):
676758924, 676752786, 676740586, 676737220, 676739466, 676740584, 676746690, 676721372, 676716488, 676752178, 676750068, 676735918, 676747652, 676718776, 676708168, 676754984, 676743254, 676782028, 676754010, 676786078, 676715214, 676749322, 676792666, 676727916, 676765184,
676763056, 676770314, 676771214, 676788608, 676725412, 676766048, 676750296, 676762678, 676762582, 676734970, 676749528, 676780128, 676771676, 676735916, 676713998, 676754760, 676738182, 676737544, 676767690, 676794478, 676759490, 676786054, 676725284, 676758252, 676743242,
676739468, 676754758
